EMBL GEMs Scytonema hofmannii PCC 7110: Membrane bioenergetics
Organism: Scytonema hofmannii PCC 7110
3 reactions and 2 genes.
The model file names no subsystems; reactions are grouped by the subsystem or pathway that their identifiers have in BiGG, VMH, KEGG or MetaCyc, so a group may be only a fragment of its pathway.

1. FMN reductase  NADPH dependent
   FMN + H+ + Nicotinamide adenine dinucleotide phosphate - reduced => Nicotinamide adenine dinucleotide phosphate + Flavin mononucleotide reduced  (cytosol)
   Genes: WP_017746228.1

2. NADH dehydrogenase  Menaquinone 7  no proton
   H+ + Nicotinamide adenine dinucleotide - reduced + Menaquinone 7 => Nicotinamide adenine dinucleotide + Menaquinol 7  (cytosol)
   Genes: WP_026134779.1

3. Nitrate reductase
   2 H+ [cytosol] + Nitrate [cytosol] + Menaquinol 7 [cytosol] => H2O [cytosol] + Nitrite [cytosol] + 2 H+ [extracellular space] + Menaquinone 7 [cytosol]